# Nucleotide metabolism

Organism: Secale cereale
Source: MapMan bin assignment (PLAZA 5.0)

Nucleotide metabolism > purines (75):
GWHGASIY000020, GWHGASIY000589, GWHGASIY000625, GWHGASIY001566, GWHGASIY002097, GWHGASIY002099, GWHGASIY002349, GWHGASIY003071, GWHGASIY003103, GWHGASIY003357, GWHGASIY003358, GWHGASIY003359, GWHGASIY003372, GWHGASIY003376, GWHGASIY003772, GWHGASIY004549, GWHGASIY004550, GWHGASIY006158, GWHGASIY006749, GWHGASIY007803, GWHGASIY007806, GWHGASIY008108, GWHGASIY009463, GWHGASIY011826, GWHGASIY011963,
GWHGASIY014344, GWHGASIY014349, GWHGASIY016786, GWHGASIY016858, GWHGASIY017522, GWHGASIY017838, GWHGASIY018212, GWHGASIY018701, GWHGASIY018702, GWHGASIY018703, GWHGASIY018704, GWHGASIY020382, GWHGASIY023278, GWHGASIY024590, GWHGASIY024615, GWHGASIY024684, GWHGASIY025009, GWHGASIY025096, GWHGASIY026497, GWHGASIY026505, GWHGASIY026648, GWHGASIY028548, GWHGASIY029017, GWHGASIY029022, GWHGASIY029766,
GWHGASIY029773, GWHGASIY030728, GWHGASIY030772, GWHGASIY030979, GWHGASIY032142, GWHGASIY032213, GWHGASIY032217, GWHGASIY032681, GWHGASIY034367, GWHGASIY037252, GWHGASIY037302, GWHGASIY037311, GWHGASIY037406, GWHGASIY037703, GWHGASIY038640, GWHGASIY038935, GWHGASIY039146, GWHGASIY039316, GWHGASIY039510, GWHGASIY039571, GWHGASIY040252, GWHGASIY041479, GWHGASIY042272, GWHGASIY042397, GWHGASIY042460

Nucleotide metabolism > pyrimidines (40):
GWHGASIY003680, GWHGASIY007256, GWHGASIY015191, GWHGASIY021162, GWHGASIY037382, GWHGASIY007252, GWHGASIY037725, GWHGASIY024892, GWHGASIY034911, GWHGASIY015785, GWHGASIY016314, GWHGASIY005460, GWHGASIY034913, GWHGASIY028071, GWHGASIY019086, GWHGASIY003880, GWHGASIY015548, GWHGASIY025208, GWHGASIY027057, GWHGASIY015372, GWHGASIY035237, GWHGASIY039268, GWHGASIY014300, GWHGASIY021163, GWHGASIY020045,
GWHGASIY013094, GWHGASIY041790, GWHGASIY025601, GWHGASIY041795, GWHGASIY015375, GWHGASIY034903, GWHGASIY001905, GWHGASIY034901, GWHGASIY014991, GWHGASIY027051, GWHGASIY041796, GWHGASIY033311, GWHGASIY005260, GWHGASIY042639, GWHGASIY010410

Nucleotide metabolism > deoxynucleotides (22):
GWHGASIY000519, GWHGASIY002853, GWHGASIY003529, GWHGASIY003533, GWHGASIY005038, GWHGASIY010037, GWHGASIY011524, GWHGASIY012624, GWHGASIY012633, GWHGASIY014274, GWHGASIY016072, GWHGASIY016517, GWHGASIY016862, GWHGASIY018054, GWHGASIY019084, GWHGASIY019748, GWHGASIY020652, GWHGASIY021522, GWHGASIY024083, GWHGASIY024919, GWHGASIY034210, GWHGASIY043737

Identifier: 6
Child terms with annotated genes: Nucleotide metabolism > purines (75); Nucleotide metabolism > pyrimidines (40); Nucleotide metabolism > deoxynucleotides (22)
